Phenylalanine metabolism - Fusarium venenatum
KEGG pathway fvn00360
Organism: Fusarium venenatum (Eukaryotes > Fungi > Ascomycetes > Sordariomycetes)
Derived from the reference map by orthology, which does not show that the pathway is active here.
Class: Metabolism > Amino acid metabolism

Reactions:
(3S)-3-Hydroxyadipyl-CoA => 3-Oxoadipyl-CoA. (3S)-3-Hydroxyadipyl-CoA + NAD+ <=> 3-Oxoadipyl-CoA + NADH + H+ (R06941, EC 1.1.1.157). Catalysed by 3-hydroxybutyryl-CoA dehydrogenase: FVRRES_11555.
Phenylacetic acid => 2-Hydroxyphenylacetate. Phenylacetic acid + [Reduced NADPH---hemoprotein reductase] + Oxygen <=> 2-Hydroxyphenylacetate + [Oxidized NADPH---hemoprotein reductase] + H2O (R05487, EC 1.14.14.54). Catalysed by phenylacetate 2-hydroxylase: FVRRES_06746.
Phenylpyruvate <=> L-Phenylalanine. L-Phenylalanine + 2-Oxoglutarate <=> Phenylpyruvate + L-Glutamate (R00694, EC 2.6.1.1, 2.6.1.5, 2.6.1.57, 2.6.1.9). Catalysed by histidinol-phosphate aminotransferase: FVRRES_13069; aromatic amino acid aminotransferase I / 2-aminoadipate transaminase: FVRRES_01575; aspartate aminotransferase, cytoplasmic: FVRRES_04530, FVRRES_10517, FVRRES_10908, FVRRES_11072, FVRRES_12971; aspartate aminotransferase, mitochondrial: FVRRES_10103.
Phenylpyruvate => 2-Hydroxyphenylacetate. Phenylpyruvate + Oxygen <=> 2-Hydroxyphenylacetate + CO2 (R01372, EC 1.13.11.27). Catalysed by 4-hydroxyphenylpyruvate dioxygenase: FVRRES_09584.
L-Phenylalanine => Phenylpyruvate. L-Phenylalanine + H2O + Oxygen <=> Phenylpyruvate + Ammonia + Hydrogen peroxide (R00689, EC 1.4.3.2). Catalysed by L-amino-acid oxidase: FVRRES_04066, FVRRES_04249.
2-Phenylacetamide => Phenylacetic acid. 2-Phenylacetamide + H2O <=> Phenylacetic acid + Ammonia (R02540, EC 3.5.1.4). Catalysed by amidase: FVRRES_00086, FVRRES_00135, FVRRES_03767, FVRRES_04559, FVRRES_04631, FVRRES_06291, FVRRES_06379, FVRRES_06996, FVRRES_07061, FVRRES_08245, FVRRES_12450, FVRRES_13425.
L-Phenylalanine => 2-Phenylacetamide. L-Phenylalanine + Oxygen <=> 2-Phenylacetamide + CO2 (R00698, EC 1.11.1.21). Catalysed by catalase-peroxidase: FVRRES_05870, FVRRES_06889.
L-Phenylalanine => Phenethylamine. L-Phenylalanine <=> Phenethylamine + CO2 (R00699, EC 4.1.1.28). Catalysed by aromatic-L-amino-acid/L-tryptophan decarboxylase: FVRRES_08964.
Phenethylamine <=> Phenylacetaldehyde. Phenethylamine + Oxygen + H2O <=> Phenylacetaldehyde + Ammonia + Hydrogen peroxide (R02613, EC 1.4.3.21, 1.4.3.4). Catalysed by monoamine oxidase: FVRRES_08989; primary-amine oxidase: FVRRES_00132, FVRRES_02672, FVRRES_02679, FVRRES_02802, FVRRES_04122, FVRRES_06213, FVRRES_10981, FVRRES_13183.
